Amino sugar and nucleotide sugar metabolism - Acinetobacter cumulans
KEGG pathway acum00520
Organism: Acinetobacter cumulans (Prokaryotes > Bacteria > other Gammaproteobacteria > Acinetobacter)
Projected from a reference pathway through KEGG orthologs, so not all of it need apply to this organism.
Class: Metabolism > Glycan biosynthesis and metabolism

## UDP-MurNAc biosynthesis, Fru-6P => UDP-MurNAc (module M00995, complete in this genome)
1. D-Fructose 6-phosphate => D-Glucosamine 6-phosphate. L-Glutamine + D-Fructose 6-phosphate <=> L-Glutamate + D-Glucosamine 6-phosphate (R00768, EC 2.6.1.16). Catalysed by glutamine---fructose-6-phosphate transaminase (isomerizing): glmS (C9E88_003770).
2. D-Glucosamine 6-phosphate <=> alpha-D-Glucosamine 1-phosphate. alpha-D-Glucosamine 1-phosphate <=> D-Glucosamine 6-phosphate (R02060, EC 5.4.2.10). Catalysed by phosphoglucosamine mutase: glmM (C9E88_004955), C9E88_016595.
3. alpha-D-Glucosamine 1-phosphate => N-Acetyl-alpha-D-glucosamine 1-phosphate. Acetyl-CoA + alpha-D-Glucosamine 1-phosphate <=> CoA + N-Acetyl-alpha-D-glucosamine 1-phosphate (R05332, EC 2.3.1.157). Catalysed by bifunctional UDP-N-acetylglucosamine pyrophosphorylase / glucosamine-1-phosphate N-acetyltransferase: glmU (C9E88_003765).
4. N-Acetyl-alpha-D-glucosamine 1-phosphate => UDP-N-acetyl-alpha-D-glucosamine. UTP + N-Acetyl-alpha-D-glucosamine 1-phosphate <=> Diphosphate + UDP-N-acetyl-alpha-D-glucosamine (R00416, EC 2.7.7.23). Catalysed by bifunctional UDP-N-acetylglucosamine pyrophosphorylase / glucosamine-1-phosphate N-acetyltransferase: glmU.
5. UDP-N-acetyl-alpha-D-glucosamine => UDP-N-acetyl-3-(1-carboxyvinyl)-D-glucosamine. Phosphoenolpyruvate + UDP-N-acetyl-alpha-D-glucosamine <=> UDP-N-acetyl-3-(1-carboxyvinyl)-D-glucosamine + Orthophosphate (R00660, EC 2.5.1.7). Catalysed by UDP-N-acetylglucosamine 1-carboxyvinyltransferase: murA (C9E88_007190).
6. UDP-N-acetyl-3-(1-carboxyvinyl)-D-glucosamine => UDP-N-acetylmuramate. UDP-N-acetylmuramate + NAD+ <=> UDP-N-acetyl-3-(1-carboxyvinyl)-D-glucosamine + NADH + H+ (R03191, EC 1.3.1.98). Catalysed by UDP-N-acetylmuramate dehydrogenase: murB (C9E88_013420). Alternatively: UDP-N-acetylmuramate + NADP+ <=> UDP-N-acetyl-3-(1-carboxyvinyl)-D-glucosamine + NADPH + H+ (R03192, EC 1.3.1.98). Catalysed by UDP-N-acetylmuramate dehydrogenase: murB.

## UDP-MurNAc biosynthesis, anhMurNAc => UDP-MurNAc (module M00996, complete in this genome)
1. 1,6-Anhydro-N-acetyl-beta-muramate => N-Acetylmuramic acid 6-phosphate. ATP + 1,6-Anhydro-N-acetyl-beta-muramate + H2O <=> ADP + N-Acetylmuramic acid 6-phosphate (R12755, EC 2.7.1.170). Catalysed by anhydro-N-acetylmuramic acid kinase: C9E88_004390.
2. N-Acetylmuramic acid 6-phosphate => N-Acetylmuramate. N-Acetylmuramic acid 6-phosphate + H2O <=> N-Acetylmuramate + Orthophosphate (R11785, EC 3.1.3.105). Catalysed by N-acetyl-D-muramate 6-phosphate phosphatase: C9E88_004555.
3. N-Acetylmuramate => N-Acetylmuramic acid alpha-1-phosphate. N-Acetylmuramate + ATP <=> N-Acetylmuramic acid alpha-1-phosphate + ADP (R11024, EC 2.7.1.221). Catalysed by N-acetylmuramate 1-kinase: C9E88_013760.
4. N-Acetylmuramic acid alpha-1-phosphate => UDP-N-acetylmuramate. N-Acetylmuramic acid alpha-1-phosphate + UTP <=> UDP-N-acetylmuramate + Diphosphate (R11025, EC 2.7.7.99). Catalysed by N-acetyl-alpha-D-muramate 1-phosphate uridylyltransferase: C9E88_013755.

## GDP-Man biosynthesis, Fru-6P => GDP-Man (module M01000, complete in this genome)
1. D-Fructose 6-phosphate <=> D-Mannose 6-phosphate. D-Mannose 6-phosphate <=> D-Fructose 6-phosphate (R00772, EC 5.3.1.8). Catalysed by mannose-1-phosphate guanylyltransferase / mannose-6-phosphate isomerase: C9E88_009060.
2. D-Mannose 6-phosphate <=> D-Mannose 1-phosphate (R01818, EC 5.4.2.8). Catalysed by phosphomannomutase: C9E88_003775; phosphomannomutase / phosphoglucomutase: C9E88_000205.
3. D-Mannose 1-phosphate <=> GDP-mannose. GTP + D-Mannose 1-phosphate <=> Diphosphate + GDP-mannose (R00885, EC 2.7.7.13). Catalysed by mannose-1-phosphate guanylyltransferase / mannose-6-phosphate isomerase: C9E88_009060.

## UDP-Galf biosynthesis, UDP-Glc => UDP-Galf (module M01004, complete in this genome)
1. UDP-glucose <=> UDP-alpha-D-galactose (R00291, EC 5.1.3.2). Catalysed by UDP-glucose 4-epimerase: galE (C9E88_003780), C9E88_011320.
2. UDP-alpha-D-galactose <=> UDP-alpha-D-galactofuranose (R00505, EC 5.4.99.9). Catalysed by UDP-galactopyranose mutase: glf (C9E88_002465).

## UDP-Glc biosynthesis, Glc => UDP-Glc (module M00549, partly present)
1. alpha-D-Glucose => alpha-D-Glucose 6-phosphate. Reaction R01786 or R02189. No gene is listed for this step.
2. alpha-D-Glucose 6-phosphate <=> D-Glucose 1-phosphate. D-Glucose 1-phosphate <=> alpha-D-Glucose 6-phosphate (R00959, EC 5.4.2.2). Catalysed by phosphomannomutase / phosphoglucomutase: C9E88_000205.
3. D-Glucose 1-phosphate <=> UDP-glucose. UTP + D-Glucose 1-phosphate <=> Diphosphate + UDP-glucose (R00289, EC 2.7.7.9). Catalysed by UTP--glucose-1-phosphate uridylyltransferase: galU (C9E88_003795).

## Further reactions
UDP-glucose => UDP-glucuronate. UDP-glucose + H2O + 2 NAD+ <=> UDP-glucuronate + 2 NADH + 2 H+ (R00286, EC 1.1.1.22). Catalysed by UDPglucose 6-dehydrogenase: C9E88_003790, C9E88_003855.
UDP-N-acetyl-alpha-D-glucosamine <=> UDP-N-acetyl-D-galactosamine (R00418, EC 5.1.3.7). Catalysed by UDP-N-acetylglucosamine/UDP-N-acetyl-alpha-D-glucosaminouronate 4-epimerase: tviC (C9E88_003910).
N-Acetyl-D-glucosamine => N-Acetyl-alpha-D-glucosamine 1-phosphate. N-Acetyl-D-glucosamine + ATP <=> N-Acetyl-alpha-D-glucosamine 1-phosphate + ADP (R08968, EC 2.7.1.162, 2.7.1.-). Catalysed by N-acetylmuramate 1-kinase: C9E88_013760.
Chitobiose => N-Acetyl-D-glucosamine. Chitobiose + H2O <=> 2 N-Acetyl-D-glucosamine (R00022, EC 3.2.1.52). Catalysed by beta-N-acetylhexosaminidase: nagZ (C9E88_006615).
alpha-D-Glucose 6-phosphate <=> beta-D-Fructose 6-phosphate (R02740, EC 5.3.1.9). Catalysed by glucose-6-phosphate isomerase: C9E88_003785.
alpha-D-Glucose 6-phosphate <=> D-Fructose 6-phosphate (R13199, EC 5.3.1.9). Catalysed by glucose-6-phosphate isomerase: C9E88_003785.
UDP-L-arabinose <=> UDP-L-arabinofuranose (R09009, EC 5.4.99.9). Catalysed by UDP-galactopyranose mutase: glf.

## Modules complete in this genome
UDP-GlcNAc biosynthesis, prokaryotes, Fru-6P => UDP-GlcNAc (M00909)
UDP-MurNAc biosynthesis, Fru-6P => UDP-MurNAc (M00995)
UDP-MurNAc biosynthesis, anhMurNAc => UDP-MurNAc (M00996)
UDP-Galf biosynthesis, UDP-Glc => UDP-Galf (M01004)
GDP-Man biosynthesis, Fru-6P => GDP-Man (M01000)
